Organism: Christiangramia forsetii KT0803, genome GCF_000060345.1 (Bacteroidota); 10 of 12 orthologous groups of one pathway present.

- MetL1, Aspartate kinase (COG0527; EC 2.7.2.4): GFO_RS07270 (WP_011709435.1, 444 aa), GFO_RS09255 (WP_011709842.1, 815 aa), GFO_RS16590 (WP_041250424.1, 416 aa)
- Asd, Aspartate-semialdehyde dehydrogenase (COG0136; EC 1.2.1.11): GFO_RS15810 (WP_011711193.1, 329 aa)
- DapA, 4-hydroxy-tetrahydrodipicolinate synthase (COG0329; EC 4.3.3.7): GFO_RS03080 (WP_011708562.1, 291 aa)
- DapB, 4-hydroxy-tetrahydrodipicolinate reductase (COG0289; EC 1.17.1.8): GFO_RS03815 (WP_011708716.1, 239 aa)
- DapD, Tetrahydrodipicolinate N-succinyltransferase (COG2171; EC 2.3.1.117): GFO_RS10710 (WP_011710143.1, 271 aa)
- AbgB, N-acetyldiaminopimelate deacetylase (COG1473; EC 3.5.1.47): GFO_RS10955 (WP_011710193.1, 426 aa)
- DapF, Diaminopimelate epimerase (COG0253; EC 5.1.1.7): GFO_RS02970 (WP_011708539.1, 262 aa)
- LysA, Diaminopimelate decarboxylase (COG0019; EC 4.1.1.20): GFO_RS03550 (WP_011708663.1, 411 aa)
- LysX, LysW-2-aminoadipate ligase (COG0189; EC 6.3.2.43): GFO_RS07225 (WP_011709425.1, 484 aa), GFO_RS08160 (WP_011709619.1, 349 aa), GFO_RS14950 (WP_011711020.1, 290 aa)
- Saccharopine reductase, EC 1.5.1.10 (COG1748): GFO_RS00510 (WP_011708030.1, 457 aa)
Not found in this genome: ARO8 (COG1167), Lys2b (COG3320)

Pathway or system: Lysine biosynthesis.
